CTP biosynthesis via salvage pathway in Vireo altiloquus

Class: Pyrimidine metabolism. Proteins placed by automatic annotation (unreviewed entries).

Sub-pathway: CTP from cytidine
Step 1 of 3: uridine/cytidine kinase (EC 2.7.1.48). Genes: Uck1 (VIRALT_R11009, A0A7K5LFF9), Uck2 (VIRALT_R12703, A0A7K5LPL9)
  uridine + ATP = UMP + ADP + H(+) [RHEA:16825]
  cytidine + ATP = CMP + ADP + H(+) [RHEA:24674]
Step 1 of 3: uridine/cytidine kinase (EC 2.7.1.48). Genes: Uckl1_0 (VIRALT_R00633, A0A7K5KQZ5)
  cytidine + ATP = CMP + ADP + H(+) [RHEA:24674]
  uridine + ATP = UMP + ADP + H(+) [RHEA:16825]
